Pathway: Aminoacyl-tRNA biosynthesis - Mandrillus leucophaeus (drill)
KEGG pathway mleu00970
Organism: Mandrillus leucophaeus (drill) (Eukaryotes > Animals > Mammals > Primates)
Genes are placed on KEGG's reference pathway by orthology. The organism may not use every step.
Class: Genetic Information Processing > Translation

Reactions:
- L-Tyrosine => L-Tyrosyl-tRNA(Tyr). ATP + L-Tyrosine + tRNA(Tyr) <=> AMP + Diphosphate + L-Tyrosyl-tRNA(Tyr) (R02918, EC 6.1.1.1). Catalysed by tyrosyl-tRNA synthetase: YARS1 (105535078), YARS2 (105539327).
- L-Alanine => L-Alanyl-tRNA. ATP + L-Alanine + tRNA(Ala) <=> AMP + Diphosphate + L-Alanyl-tRNA (R03038, EC 6.1.1.7). Catalysed by alanyl-tRNA synthetase: AARS1 (105537261), AARS2 (105544359).
- L-Arginine => L-Arginyl-tRNA(Arg). ATP + L-Arginine + tRNA(Arg) <=> AMP + Diphosphate + L-Arginyl-tRNA(Arg) (R03646, EC 6.1.1.19). Catalysed by arginyl-tRNA synthetase: RARS2 (105542791), RARS1 (105552263).
- L-Asparagine => L-Asparaginyl-tRNA(Asn). ATP + L-Asparagine + tRNA(Asn) <=> AMP + Diphosphate + L-Asparaginyl-tRNA(Asn) (R03648, EC 6.1.1.22). Catalysed by asparaginyl-tRNA synthetase: NARS1 (105533303), NARS2 (105546496).
- L-Asparaginyl-tRNA(Asn) => L-Aspartyl-tRNA(Asn). L-Asparaginyl-tRNA(Asn) + L-Glutamate + Orthophosphate + ADP <=> L-Aspartyl-tRNA(Asn) + L-Glutamine + ATP + H2O (R04212, EC 6.3.5.6). Catalysed by aspartyl-tRNA(Asn)/glutamyl-tRNA(Gln) amidotransferase subunit A: QRSL1 (105551112); aspartyl-tRNA(Asn)/glutamyl-tRNA(Gln) amidotransferase subunit B: GATB (105534506); aspartyl-tRNA(Asn)/glutamyl-tRNA(Gln) amidotransferase subunit C: GATC (105527932).
- L-Cysteine => L-Cysteinyl-tRNA(Cys). ATP + L-Cysteine + tRNA(Cys) <=> AMP + Diphosphate + L-Cysteinyl-tRNA(Cys) (R03650, EC 6.1.1.16). Catalysed by cysteinyl-tRNA synthetase: CARS1 (105545310), CARS2 (105546556).
- L-Glutamine => Glutaminyl-tRNA. ATP + L-Glutamine + tRNA(Gln) <=> AMP + Diphosphate + Glutaminyl-tRNA (R03652, EC 6.1.1.18). Catalysed by glutaminyl-tRNA synthetase: QARS1 (105540364).
- Glutaminyl-tRNA => L-Glutamyl-tRNA(Gln). Glutaminyl-tRNA + L-Glutamate + Orthophosphate + ADP <=> L-Glutamyl-tRNA(Gln) + L-Glutamine + ATP + H2O (R03905, EC 6.3.5.7). Catalysed by aspartyl-tRNA(Asn)/glutamyl-tRNA(Gln) amidotransferase subunit A: QRSL1; aspartyl-tRNA(Asn)/glutamyl-tRNA(Gln) amidotransferase subunit B: GATB; aspartyl-tRNA(Asn)/glutamyl-tRNA(Gln) amidotransferase subunit C: GATC.
- Glycine => Glycyl-tRNA(Gly). ATP + Glycine + tRNA(Gly) <=> AMP + Diphosphate + Glycyl-tRNA(Gly) (R03654, EC 6.1.1.14). Catalysed by glycyl-tRNA synthetase: GARS1 (105533695).
- L-Histidine => L-Histidyl-tRNA(His). ATP + L-Histidine + tRNA(His) <=> AMP + Diphosphate + L-Histidyl-tRNA(His) (R03655, EC 6.1.1.21). Catalysed by histidyl-tRNA synthetase: HARS2 (105528357), HARS1 (105528359).
- L-Isoleucine => L-Isoleucyl-tRNA(Ile). ATP + L-Isoleucine + tRNA(Ile) <=> AMP + Diphosphate + L-Isoleucyl-tRNA(Ile) (R03656, EC 6.1.1.5). Catalysed by isoleucyl-tRNA synthetase: IARS2 (105531756), IARS1 (105551577).
- L-Leucine => L-Leucyl-tRNA. ATP + L-Leucine + tRNA(Leu) <=> AMP + Diphosphate + L-Leucyl-tRNA (R03657, EC 6.1.1.4). Catalysed by leucyl-tRNA synthetase: LARS2 (105540444), LARS1 (105554902).
- L-Lysine => L-Lysyl-tRNA. ATP + L-Lysine + tRNA(Lys) <=> AMP + Diphosphate + L-Lysyl-tRNA (R03658, EC 6.1.1.6). Catalysed by lysyl-tRNA synthetase, class II: KARS1 (105546811).
- L-Methionine => L-Methionyl-tRNA. ATP + L-Methionine + tRNA(Met) <=> AMP + Diphosphate + L-Methionyl-tRNA (R03659, EC 6.1.1.10). Catalysed by methionyl-tRNA synthetase: MARS1 (105545603), MARS2 (105546047).
- L-Methionyl-tRNA + 10-Formyltetrahydrofolate <=> Tetrahydrofolate + N-Formylmethionyl-tRNA (R03940, EC 2.1.2.9). Catalysed by methionyl-tRNA formyltransferase: MTFMT (105530524).
- L-Phenylalanine => L-Phenylalanyl-tRNA(Phe). ATP + L-Phenylalanine + tRNA(Phe) <=> AMP + Diphosphate + L-Phenylalanyl-tRNA(Phe) (R03660, EC 6.1.1.20). Catalysed by phenylalanyl-tRNA synthetase alpha chain: FARS2 (105542881), FARSA (105550057); phenylalanyl-tRNA synthetase beta chain: FARSB (105550940).
- L-Proline => L-Prolyl-tRNA(Pro). ATP + L-Proline + tRNA(Pro) <=> AMP + Diphosphate + L-Prolyl-tRNA(Pro) (R03661, EC 6.1.1.15). Catalysed by prolyl-tRNA synthetase: PARS2 (105534899); bifunctional glutamyl/prolyl-tRNA synthetase: EPRS1 (105531757).
- L-Threonine => L-Threonyl-tRNA(Thr). ATP + L-Threonine + tRNA(Thr) <=> AMP + Diphosphate + L-Threonyl-tRNA(Thr) (R03663, EC 6.1.1.3). Catalysed by threonyl-tRNA synthetase: TARS3 (105528491), TARS2 (105534763), TARS1 (105540264).
- L-Tryptophan => L-Tryptophanyl-tRNA(Trp). ATP + L-Tryptophan + tRNA(Trp) <=> AMP + Diphosphate + L-Tryptophanyl-tRNA(Trp) (R03664, EC 6.1.1.2). Catalysed by tryptophanyl-tRNA synthetase: WARS2 (105541242), WARS1 (105547878).
- L-Valine => L-Valyl-tRNA(Val). ATP + L-Valine + tRNA(Val) <=> AMP + Diphosphate + L-Valyl-tRNA(Val) (R03665, EC 6.1.1.9). Catalysed by valyl-tRNA synthetase: VARS2 (105553131), VARS1 (105554189).
- L-Aspartate => L-Aspartyl-tRNA(Asp). tRNA(Asp) + L-Aspartate + ATP <=> L-Aspartyl-tRNA(Asp) + Diphosphate + AMP (R05577, EC 6.1.1.12). Catalysed by aspartyl-tRNA synthetase: DARS2 (105540740); aspartyl-tRNA synthetase: DARS1 (105532193).
- L-Glutamate => L-Glutamyl-tRNA(Glu). tRNA(Glu) + L-Glutamate + ATP <=> L-Glutamyl-tRNA(Glu) + Diphosphate + AMP (R05578, EC 6.1.1.17). Catalysed by glutamyl-tRNA synthetase: EARS2 (105545139); bifunctional glutamyl/prolyl-tRNA synthetase: EPRS1.
- L-Seryl-tRNA(Sec) => O-Phosphoseryl-tRNA(Sec). L-Seryl-tRNA(Sec) + ATP <=> O-Phosphoseryl-tRNA(Sec) + ADP (R08223, EC 2.7.1.164). Catalysed by O-phosphoseryl-tRNA(Sec) kinase: PSTK (105544120).
- O-Phosphoseryl-tRNA(Sec) => L-Selenocysteinyl-tRNA(Sec). O-Phosphoseryl-tRNA(Sec) + Selenophosphoric acid + H2O <=> L-Selenocysteinyl-tRNA(Sec) + 2 Orthophosphate (R08224, EC 2.9.1.2). Catalysed by O-phospho-L-seryl-tRNASec:L-selenocysteinyl-tRNA synthase: SEPSECS (105530976).
